Organism: Oryza sativa ssp. indica
Source: MapMan bin assignment (PLAZA 5.0)

Genes assigned to this bin (1):
- OsR498G1120315000.01

MapMan bin: Protein biosynthesis > aminoacyl-tRNA synthetase activities > glutamyl-tRNA-dependent amidotransferase complex > component GatB
Identifier: 17.2.8.2
Parent bin: Protein biosynthesis > aminoacyl-tRNA synthetase activities > glutamyl-tRNA-dependent amidotransferase complex
